MapMan bin: Cell wall organisation > cutin and suberin > cuticular lipid formation > alkane-forming pathway
Species: Trifolium pratense
Database: MapMan bin assignment (PLAZA 5.0)
Identifier: 21.9.1.7
Parent bin: Cell wall organisation > cutin and suberin > cuticular lipid formation
Child terms with annotated genes: Cell wall organisation > cutin and suberin > cuticular lipid formation > alkane-forming pathway > CER1-CER3 alkane-forming complex (13)

Cell wall organisation > cutin and suberin > cuticular lipid formation > alkane-forming pathway > CER1-CER3 alkane-forming complex (13):
TPR.G14385, TPR.G33628, TPR.G9315, TPR.G9321, TPR.G4703, TPR.G33725, TPR.G5583, TPR.G35748, TPR.G37984, TPR.G5352, TPR.G23724, TPR.G7839, TPR.G14493
